AGORA2 Clostridium stercorarium subsp stercorarium DSM 8532: Glycerophospholipid metabolism
Organism: Clostridium stercorarium subsp stercorarium DSM 8532
140 reactions and 14 genes.

- 14-methyl-hexa-decanoyl-ACP + CoA <-> acyl carrier protein + fa12coa,Anteiso-C17:0 CoA Anteisoheptadecanoyl-CoA in the cytosol. 14-methyl-hexa-decanoyl-ACP[acyl-carrier-protein] transferase (EC 2.3.1.180), encoded by CLST_RS05435.
- 2-methylbutanoyl-CoA(4-) + acyl carrier protein <-> 2-methylbutanoyl-ACP,2-methylbutyryl-ACP + CoA in the cytosol. 2-methylbutanoyl-CoA[acyl-carrier-protein] transferase (EC 2.3.1.180), encoded by CLST_RS05435.
- 12-methyl-tetra-decanoyl-ACP + CoA <-> acyl carrier protein + fa4coa,Anteiso-C15:0 CoA Anteisopentadecanoyl-CoA in the cytosol. 12-methyl-tetra-decanoyl-ACP[acyl-carrier-protein] transferase (EC 2.3.1.180), encoded by CLST_RS05435.
- acyl carrier protein + isobutyryl-CoA(4-) <-> 2-methylpropionyl-ACP,isobutyryl-ACP + CoA in the cytosol. 2-methylpropionyl-CoA[acyl-carrier-protein] transferase (EC 2.3.1.180), encoded by CLST_RS05435.
- 14-methyl-pentadecanoyl-ACP + CoA <-> acyl carrier protein + fa6coa,Iso-C16:0 CoA Isohexadecanoyl-CoA in the cytosol. 14-methyl-pentadecanoyl-ACP[acyl-carrier-protein] transferase (EC 2.3.1.180), encoded by CLST_RS05435.
- 15-methyl-hexa-decanoyl-ACP + CoA <-> acyl carrier protein + fa11coa, Iso-C17:0 CoA Isoheptadecanoyl-CoA in the cytosol. 15-methyl-hexa-decanoyl-ACP[acyl-carrier-protein] transferase (EC 2.3.1.180), encoded by CLST_RS05435.
- 13-methyl-tetra-decanoyl-ACP + CoA <-> acyl carrier protein + fa3coa,Iso-C15:0 CoA Isopentadecanoyl-CoA in the cytosol. 13-methyl-tetra-decanoyl-ACP[acyl-carrier-protein] transferase (EC 2.3.1.180), encoded by CLST_RS05435.
- 12-methyl-tridecanoyl-ACP + CoA <-> acyl carrier protein + fa1coa,Iso-C14:0 CoA Isotetradecanoyl-CoA in the cytosol. 12-methyl-tridecanoyl-ACP[acyl-carrier-protein] transferase (EC 2.3.1.180), encoded by CLST_RS05435.
- acyl carrier protein + Isovaleryl-CoA <-> 3-methylbutanoyl-ACP,isovaleryl-ACP + CoA in the cytosol. 3-methylbutanoyl-CoA[acyl-carrier-protein] transferase (EC 2.3.1.180), encoded by CLST_RS05435.
- CoA + Palmitoyl-ACP (n-C16:0ACP) <-> acyl carrier protein + Palmitoyl-CoA (n-C16:0CoA) in the cytosol. hexadecanoyl-ACP[acyl-carrier-protein] transferase (EC 2.3.1.180), encoded by CLST_RS05435.
- CoA + Octadecanoyl-ACP (n-C18:0ACP) <-> acyl carrier protein + Stearoyl-CoA (n-C18:0CoA) in the cytosol. stearyl-ACP[acyl-carrier-protein] transferase (EC 2.3.1.180), encoded by CLST_RS05435.
- CoA + Myristoyl-ACP (n-C14:0ACP) <-> acyl carrier protein + Tetradecanoyl-CoA (n-C14:0CoA) in the cytosol. tetradecanoyl-ACP[acyl-carrier-protein] transferase (EC 2.3.1.180), encoded by CLST_RS05435.
- 1-tetradecanoyl-sn-glycerol 3-phosphate + Tetradecanoyl-CoA (n-C14:0CoA) -> CoA + 1,2-ditetradecanoyl-sn-glycerol 3-phosphate in the cytosol. myristoyl-1-acylglycerol-3-phosphate O-acyltransferase (EC 2.3.1.51), encoded by CLST_RS07135.
- CTP + H+ + 1,2-ditetradecanoyl-sn-glycerol 3-phosphate -> CDP-1,2-ditetradecanoylglycerol + Diphosphate in the cytosol. CDP-diacylglycerol synthetase (n-C14:0) (EC 2.7.7.41), encoded by CLST_RS00390 or CLST_RS06775.
- CDP-1,2-ditetradecanoylglycerol + Glycerol 3-phosphate -> CMP + H+ + Phosphatidylglycerophosphate (ditetradecanoyl, n-C14:0) in the cytosol. Phosphatidylglycerol synthase (n-C14:0) (EC 2.7.8.5), encoded by CLST_RS05415 or CLST_RS07025.
- 1-octadecanoyl-sn-glycerol 3-phosphate + Stearoyl-CoA (n-C18:0CoA) -> CoA + 1,2-dioctadecanoyl-sn-glycerol 3-phosphate in the cytosol. stearoyl-1-acylglycerol-3-phosphate O-acyltransferase (EC 2.3.1.51), encoded by CLST_RS07135.
- CTP + H+ + 1,2-dioctadecanoyl-sn-glycerol 3-phosphate -> CDP-1,2-dioctadecanoylglycerol + Diphosphate in the cytosol. CDP-diacylglycerol synthetase (n-C18:0) (EC 2.7.7.41), encoded by CLST_RS06775 or CLST_RS00390.
- CDP-1,2-dioctadecanoylglycerol + Glycerol 3-phosphate -> CMP + H+ + Phosphatidylglycerophosphate (dioctadecanoyl, n-C18:0) in the cytosol. Phosphatidylglycerol synthase (n-C18:0) (EC 2.7.8.5), encoded by CLST_RS05415 or CLST_RS07025.
- H2O + Phosphatidylglycerophosphate (dioctadecanoyl, n-C18:0) -> Phosphatidylglycerol (dioctadecanoyl, n-C18:0) + phosphate in the cytosol. phosphatidylglycerol phosphate phosphatase (n-C18:0) (EC 3.1.3.27), no gene assigned.
- 2 Phosphatidylglycerol (dioctadecanoyl, n-C18:0) <-> cardiolipin (tetraoctadecanoyl, n-C18:0) + Glycerol in the cytosol. stearoyl-cardiolipin synthase (EC 2.7.8.-), no gene assigned.
- 2 Phosphatidylglycerol (14-methyl-hexadecanoyl, anteiso-C17) <-> cardiolipin (14-methyl-hexadecanoyl, anteiso-C17) + Glycerol in the cytosol. anteisoheptadecanoyl-cardiolipin synthase (EC 2.7.8.-), no gene assigned.
- 2 Phosphatidylglycerol (15-methyl-hexadecanoyl, iso-C17) <-> cardiolipin (15-methyl-hexadecanoyl, iso-C17) + Glycerol in the cytosol. isoheptadecanoyl-cardiolipin synthase (EC 2.7.8.-), no gene assigned.
- ATP + Glycerol -> ADP + Glycerol 3-phosphate + H+ in the cytosol. Glycerol Kinase (EC 2.7.1.30), encoded by CLST_RS12755.
- Dodecanoyl-ACP (n-C12:0ACP) + Glycerol 3-phosphate -> 1-acyl-sn-glycerol 3-phosphate(2-) + acyl carrier protein in the cytosol. glycerol-3-phosphate acyltransferase (C12:0) (EC 2.3.1.15), encoded by (CLST_RS07940 or CLST_RS05425) and CLST_RS09355.
- 1-acyl-sn-glycerol 3-phosphate(2-) + Dodecanoyl-ACP (n-C12:0ACP) -> acyl carrier protein + 1,2-didodecanoyl-sn-glycerol 3-phosphate in the cytosol. 1-tetradecanoyl-sn-glycerol 3-phosphate O-acyltransferase (n-C12:0) (EC 2.3.1.51), encoded by CLST_RS07135.
- CTP + H+ + 1,2-didodecanoyl-sn-glycerol 3-phosphate -> CDP-1,2-didodecanoylglycerol + Diphosphate in the cytosol. CDP-diacylglycerol synthetase (n-C12:0) (EC 2.7.7.41), encoded by CLST_RS06775 or CLST_RS00390.
- CDP-1,2-didodecanoylglycerol + Glycerol 3-phosphate -> CMP + H+ + Phosphatidylglycerophosphate (didodecanoyl, n-C12:0) in the cytosol. Phosphatidylglycerol synthase (n-C12:0) (EC 2.7.8.5), encoded by CLST_RS05415 or CLST_RS07025.
- 1-acyl-sn-glycerol 3-phosphate(2-) + H2O -> laurate + Glycerol 3-phosphate + H+ in the cytosol. Lysophospholipase L1 (2-acylglycerophosphotidate, n-C12:0) (EC 3.1.1.5), encoded by CLST_RS03925.
- Glycerol 3-phosphate + Myristoyl-ACP (n-C14:0ACP) -> 1-tetradecanoyl-sn-glycerol 3-phosphate + acyl carrier protein in the cytosol. glycerol-3-phosphate acyltransferase (C14:0) (EC 2.3.1.15), encoded by CLST_RS09355 and (CLST_RS07940 or CLST_RS05425).
- 1-tetradecanoyl-sn-glycerol 3-phosphate + Myristoyl-ACP (n-C14:0ACP) -> acyl carrier protein + 1,2-ditetradecanoyl-sn-glycerol 3-phosphate in the cytosol. 1-tetradecanoyl-sn-glycerol 3-phosphate O-acyltransferase (n-C14:0) (EC 2.3.1.51), encoded by CLST_RS07135.
- 1-tetradecanoyl-sn-glycerol 3-phosphate + H2O -> Glycerol 3-phosphate + H+ + tetradecanoate (n-C14:0) in the cytosol. Lysophospholipase L1 (2-acylglycerophosphotidate, n-C14:0) (EC 3.1.1.5), encoded by CLST_RS03925.
- Glycerol 3-phosphate + cis-tetradec-7-enoyl-[acyl-carrier protein] (n-C14:1) -> 1-tetradec-7-enoyl-sn-glycerol 3-phosphate + acyl carrier protein in the cytosol. glycerol-3-phosphate acyltransferase (C14:1) (EC 2.3.1.15), encoded by CLST_RS09355 and (CLST_RS05425 or CLST_RS07940).
- 1-tetradec-7-enoyl-sn-glycerol 3-phosphate + cis-tetradec-7-enoyl-[acyl-carrier protein] (n-C14:1) -> acyl carrier protein + 1,2-ditetradec-7-enoyl-sn-glycerol 3-phosphate in the cytosol. 1-tetradec-7-enoyl-sn-glycerol 3-phosphate O-acyltransferase (n-C14:1) (EC 2.3.1.51), encoded by CLST_RS07135.
- CTP + H+ + 1,2-ditetradec-7-enoyl-sn-glycerol 3-phosphate -> CDP-1,2-ditetradec-7-enoylglycerol + Diphosphate in the cytosol. CDP-diacylglycerol synthetase (n-C14:1) (EC 2.7.7.41), encoded by CLST_RS06775 or CLST_RS00390.
- CDP-1,2-ditetradec-7-enoylglycerol + Glycerol 3-phosphate -> CMP + H+ + Phosphatidylglycerophosphate (ditetradec-7-enoyl, n-C14:1) in the cytosol. Phosphatidylglycerol synthase (n-C14:1) (EC 2.7.8.5), encoded by CLST_RS07025 or CLST_RS05415.
- 1-tetradec-7-enoyl-sn-glycerol 3-phosphate + H2O -> Glycerol 3-phosphate + H+ + tetradecenoate (n-C14:1) in the cytosol. Lysophospholipase L1 (2-acylglycerophosphotidate, n-C14:1) (EC 3.1.1.5), encoded by CLST_RS03925.
- Glycerol 3-phosphate + Palmitoyl-ACP (n-C16:0ACP) -> 1-hexadecanoyl-sn-glycerol 3-phosphate + acyl carrier protein in the cytosol. glycerol-3-phosphate acyltransferase (C16:0) (EC 2.3.1.15), encoded by (CLST_RS05425 or CLST_RS07940) and CLST_RS09355.
- 1-hexadecanoyl-sn-glycerol 3-phosphate + Palmitoyl-CoA (n-C16:0CoA) -> CoA + 1,2-dihexadecanoyl-sn-glycerol 3-phosphate in the cytosol. palmitoyl-1-acylglycerol-3-phosphate O-acyltransferase (EC 2.3.1.51), encoded by CLST_RS07135.
- CTP + H+ + 1,2-dihexadecanoyl-sn-glycerol 3-phosphate -> CDP-1,2-dihexadecanoylglycerol + Diphosphate in the cytosol. CDP-diacylglycerol synthetase (n-C16:0) (EC 2.7.7.41), encoded by CLST_RS06775 or CLST_RS00390.
- CDP-1,2-dihexadecanoylglycerol + Glycerol 3-phosphate -> CMP + H+ + Phosphatidylglycerophosphate (dihexadecanoyl, n-C16:0) in the cytosol. Phosphatidylglycerol synthase (n-C16:0) (EC 2.7.8.5), encoded by CLST_RS05415 or CLST_RS07025.
- 1-hexadecanoyl-sn-glycerol 3-phosphate + Palmitoyl-ACP (n-C16:0ACP) -> acyl carrier protein + 1,2-dihexadecanoyl-sn-glycerol 3-phosphate in the cytosol. 1-hexadecanoyl-sn-glycerol 3-phosphate O-acyltransferase (n-C16:0) (EC 2.3.1.51), encoded by CLST_RS07135.
- 1-hexadecanoyl-sn-glycerol 3-phosphate + H2O -> Glycerol 3-phosphate + H+ + Hexadecanoate (n-C16:0) in the cytosol. Lysophospholipase L1 (2-acylglycerophosphotidate, n-C16:0) (EC 3.1.1.5), encoded by CLST_RS03925.
- Glycerol 3-phosphate + cis-hexadec-9-enoyl-[acyl-carrier protein] (n-C16:1) -> 1-hexadec-9-enoyl-sn-glycerol 3-phosphate + acyl carrier protein in the cytosol. glycerol-3-phosphate acyltransferase (C16:1) (EC 2.3.1.15), encoded by (CLST_RS07940 or CLST_RS05425) and CLST_RS09355.
- 1-hexadec-9-enoyl-sn-glycerol 3-phosphate + cis-hexadec-9-enoyl-[acyl-carrier protein] (n-C16:1) -> acyl carrier protein + 1,2-dihexadec-9-enoyl-sn-glycerol 3-phosphate in the cytosol. 1-hexadec-7-enoyl-sn-glycerol 3-phosphate O-acyltransferase (n-C16:1) (EC 2.3.1.51), encoded by CLST_RS07135.
- CTP + H+ + 1,2-dihexadec-9-enoyl-sn-glycerol 3-phosphate -> CDP-1,2-dihexadec-9-enoylglycerol + Diphosphate in the cytosol. CDP-diacylglycerol synthetase (n-C16:1) (EC 2.7.7.41), encoded by CLST_RS06775 or CLST_RS00390.
- CDP-1,2-dihexadec-9-enoylglycerol + Glycerol 3-phosphate -> CMP + H+ + Phosphatidylglycerophosphate (dihexadec-9-enoyl, n-C16:1) in the cytosol. Phosphatidylglycerol synthase (n-C16:1) (EC 2.7.8.5), encoded by CLST_RS07025 or CLST_RS05415.
- 1-hexadec-9-enoyl-sn-glycerol 3-phosphate + H2O -> Glycerol 3-phosphate + H+ + Hexadecenoate (n-C16:1) in the cytosol. Lysophospholipase L1 (2-acylglycerophosphotidate, n-C16:1) (EC 3.1.1.5), encoded by CLST_RS03925.
- Glycerol 3-phosphate + Octadecanoyl-ACP (n-C18:0ACP) -> 1-octadecanoyl-sn-glycerol 3-phosphate + acyl carrier protein in the cytosol. glycerol-3-phosphate acyltransferase (C18:0) (EC 2.3.1.15), encoded by CLST_RS09355 and (CLST_RS05425 or CLST_RS07940).
- 1-octadecanoyl-sn-glycerol 3-phosphate + Octadecanoyl-ACP (n-C18:0ACP) -> acyl carrier protein + 1,2-dioctadecanoyl-sn-glycerol 3-phosphate in the cytosol. 1-octadecanoyl-sn-glycerol 3-phosphate O-acyltransferase (n-C18:0) (EC 2.3.1.51), encoded by CLST_RS07135.
- 1-octadecanoyl-sn-glycerol 3-phosphate + H2O -> Glycerol 3-phosphate + H+ + octadecanoate (n-C18:0) in the cytosol. Lysophospholipase L1 (2-acylglycerophosphotidate, n-C18:0) (EC 3.1.1.5), encoded by CLST_RS03925.
- Glycerol 3-phosphate + cis-octadec-11-enoyl-[acyl-carrier protein] (n-C18:1) -> 1-octadec-11-enoyl-sn-glycerol 3-phosphate + acyl carrier protein in the cytosol. glycerol-3-phosphate acyltransferase (C18:1) (EC 2.3.1.15), encoded by CLST_RS09355 and (CLST_RS05425 or CLST_RS07940).
- 1-octadec-11-enoyl-sn-glycerol 3-phosphate + cis-octadec-11-enoyl-[acyl-carrier protein] (n-C18:1) -> acyl carrier protein + 1,2-dioctadec-11-enoyl-sn-glycerol 3-phosphate in the cytosol. 1-octadec-7-enoyl-sn-glycerol 3-phosphate O-acyltransferase (n-C18:1) (EC 2.3.1.51), encoded by CLST_RS07135.
- CTP + H+ + 1,2-dioctadec-11-enoyl-sn-glycerol 3-phosphate -> CDP-1,2-dioctadec-11-enoylglycerol + Diphosphate in the cytosol. CDP-diacylglycerol synthetase (n-C18:1) (EC 2.7.7.41), encoded by CLST_RS06775 or CLST_RS00390.
- CDP-1,2-dioctadec-11-enoylglycerol + Glycerol 3-phosphate -> CMP + H+ + Phosphatidylglycerophosphate (dioctadec-11-enoyl, n-C18:1) in the cytosol. Phosphatidylglycerol synthase (n-C18:1) (EC 2.7.8.5), encoded by CLST_RS05415 or CLST_RS07025.
- 1-octadec-11-enoyl-sn-glycerol 3-phosphate + H2O -> Glycerol 3-phosphate + H+ + octadecenoate (n-C18:1) in the cytosol. Lysophospholipase L1 (2-acylglycerophosphotidate, n-C18:1) (EC 3.1.1.5), encoded by CLST_RS03925.
- fa4coa,Anteiso-C15:0 CoA Anteisopentadecanoyl-CoA + Glycerol 3-phosphate + H+ -> 1-anteisopentadecanoyl-sn-glycerol 3-phosphate (12-methyl-tetradecanoyl, anteiso-C15) + CoA in the cytosol. anteisopentadecanoyl-glycerol-3-phosphate O-acyltransferase (EC 2.3.1.15), encoded by (CLST_RS05425 or CLST_RS07940) and CLST_RS09355.
- 1-anteisopentadecanoyl-sn-glycerol 3-phosphate (12-methyl-tetradecanoyl, anteiso-C15) + fa4coa,Anteiso-C15:0 CoA Anteisopentadecanoyl-CoA -> CoA + H+ + 1,2-dianteisopentadecanoyl-sn-glycerol 3-phosphate (12-methyl-tetradecanoyl, anteiso-C15) in the cytosol. anteisopentadecanoyl-1-acylglycerol-3-phosphate O-acyltransferase (EC 2.3.1.51), encoded by CLST_RS07135.
- CTP + H+ + 1,2-dianteisopentadecanoyl-sn-glycerol 3-phosphate (12-methyl-tetradecanoyl, anteiso-C15) -> CDP-1,2-dianteisopentadecanoylglycerol (12-methyl-tetradecanoyl, anteiso-C15) + Diphosphate in the cytosol. anteisopentadecanoyl-phosphatidate cytidylyltransferase (EC 2.7.7.41), encoded by CLST_RS06775 or CLST_RS00390.
- CDP-1,2-dianteisopentadecanoylglycerol (12-methyl-tetradecanoyl, anteiso-C15) + Glycerol 3-phosphate -> CMP + H+ + Phosphatidylglycerophosphate (12-methyl-tetradecanoyl, anteiso-C15) in the cytosol. anteisopentadecanoyl-CDPdiacylglycerolsn-glycerol-3-phosphate 3-phosphatidyltransferase (EC 2.7.8.5), encoded by CLST_RS07025 or CLST_RS05415.
- fa12coa,Anteiso-C17:0 CoA Anteisoheptadecanoyl-CoA + Glycerol 3-phosphate -> 1-anteisoheptadecanoyl-sn-glycerol 3-phosphate (14-methyl-hexadecanoyl, anteiso-C17) + CoA in the cytosol. anteisoheptadecanoyl-glycerol-3-phosphate O-acyltransferase (EC 2.3.1.15), encoded by CLST_RS09355 and (CLST_RS07940 or CLST_RS05425).
- 1-anteisoheptadecanoyl-sn-glycerol 3-phosphate (14-methyl-hexadecanoyl, anteiso-C17) + fa12coa,Anteiso-C17:0 CoA Anteisoheptadecanoyl-CoA -> CoA + 1,2-dianteisoheptadecanoyl-sn-glycerol 3-phosphate (14-methyl-hexadecanoyl, anteiso-C17) in the cytosol. anteisoheptadecanoyl-1-acylglycerol-3-phosphate O-acyltransferase (EC 2.3.1.51), encoded by CLST_RS07135.
- CTP + H+ + 1,2-dianteisoheptadecanoyl-sn-glycerol 3-phosphate (14-methyl-hexadecanoyl, anteiso-C17) -> CDP-1,2-dianteisoheptadecanoylglycerol (14-methyl-hexadecanoyl, anteiso-C17) + Diphosphate in the cytosol. anteisoheptadecanoyl-phosphatidate cytidylyltransferase (EC 2.7.7.41), encoded by CLST_RS06775 or CLST_RS00390.
- CDP-1,2-dianteisoheptadecanoylglycerol (14-methyl-hexadecanoyl, anteiso-C17) + Glycerol 3-phosphate -> CMP + H+ + Phosphatidylglycerophosphate (14-methyl-hexadecanoyl, anteiso-C17) in the cytosol. anteisoheptadecanoyl-CDPdiacylglycerolsn-glycerol-3-phosphate 3-phosphatidyltransferase (EC 2.7.8.5), encoded by CLST_RS07025 or CLST_RS05415.
- H2O + Phosphatidylglycerophosphate (14-methyl-hexadecanoyl, anteiso-C17) -> Phosphatidylglycerol (14-methyl-hexadecanoyl, anteiso-C17) + phosphate in the cytosol. anteisoheptadecanoyl-Phosphatidylglycerophosphate phosphohydrolase (EC 3.1.3.27), no gene assigned.
- CDP-1,2-dianteisoheptadecanoylglycerol (14-methyl-hexadecanoyl, anteiso-C17) + L-serine -> CMP + H+ + Phosphatidylserine (14-methyl-hexadecanoyl, anteiso-C17) in the cytosol. anteisoheptadecanoyl-CDPdiacylglycerol-serine O-phosphatidyltransferase (EC 2.7.8.8), no gene assigned.
- H+ + Phosphatidylserine (14-methyl-hexadecanoyl, anteiso-C17) -> CO2 + Phosphatidylethanolamine (14-methyl-hexadecanoyl, anteiso-C17) in the cytosol. anteisoheptadecanoyl-phosphatidylserine decarboxylase (EC 4.1.1.65), no gene assigned.
- Glycerol 3-phosphate + H+ + fa1coa,Iso-C14:0 CoA Isotetradecanoyl-CoA -> 1-isotetradecanoyl-sn-glycerol 3-phosphate (12-methyl-tridecanoyl, iso-C14) + CoA in the cytosol. isotetradecanoyl-glycerol-3-phosphate O-acyltransferase (EC 2.3.1.15), encoded by (CLST_RS05425 or CLST_RS07940) and CLST_RS09355.
- 1-isotetradecanoyl-sn-glycerol 3-phosphate (12-methyl-tridecanoyl, iso-C14) + fa1coa,Iso-C14:0 CoA Isotetradecanoyl-CoA -> CoA + H+ + 1,2-diisotetradecanoyl-sn-glycerol 3-phosphate (12-methyl-tridecanoyl, iso-C14) in the cytosol. isotetradecanoyl-1-acylglycerol-3-phosphate O-acyltransferase (EC 2.3.1.51), encoded by CLST_RS07135.
- CTP + H+ + 1,2-diisotetradecanoyl-sn-glycerol 3-phosphate (12-methyl-tridecanoyl, iso-C14) -> CDP-1,2-diisotetradecanoylglycerol (12-methyl-tridecanoyl, iso-C14) + Diphosphate in the cytosol. isotetradecanoyl-phosphatidate cytidylyltransferase (EC 2.7.7.41), encoded by CLST_RS00390 or CLST_RS06775.
- CDP-1,2-diisotetradecanoylglycerol (12-methyl-tridecanoyl, iso-C14) + Glycerol 3-phosphate -> CMP + H+ + Phosphatidylglycerophosphate (12-methyltridecanoyl, iso-C14) in the cytosol. isotetradecanoyl-CDPdiacylglycerolsn-glycerol-3-phosphate 3-phosphatidyltransferase (EC 2.7.8.5), encoded by CLST_RS05415 or CLST_RS07025.
- Glycerol 3-phosphate + H+ + fa3coa,Iso-C15:0 CoA Isopentadecanoyl-CoA -> 1-isopentadecanoyl-sn-glycerol 3-phosphate (13-methyl-tetradecanoyl, iso-C15) + CoA in the cytosol. isopentadecanoyl-glycerol-3-phosphate O-acyltransferase (EC 2.3.1.15), encoded by (CLST_RS05425 or CLST_RS07940) and CLST_RS09355.
- 1-isopentadecanoyl-sn-glycerol 3-phosphate (13-methyl-tetradecanoyl, iso-C15) + fa3coa,Iso-C15:0 CoA Isopentadecanoyl-CoA -> CoA + H+ + 1,2-diisopentadecanoyl-sn-glycerol 3-phosphate (13-methyl-tetradecanoyl, iso-C15) in the cytosol. isopentadecanoyl-1-acylglycerol-3-phosphate O-acyltransferase (EC 2.3.1.51), encoded by CLST_RS07135.
- CTP + H+ + 1,2-diisopentadecanoyl-sn-glycerol 3-phosphate (13-methyl-tetradecanoyl, iso-C15) -> CDP-1,2-diisopentadecanoylglycerol (13-methyl-tetradecanoyl, iso-C15) + Diphosphate in the cytosol. isopentadecanoyl-phosphatidate cytidylyltransferase (EC 2.7.7.41), encoded by CLST_RS06775 or CLST_RS00390.
- CDP-1,2-diisopentadecanoylglycerol (13-methyl-tetradecanoyl, iso-C15) + Glycerol 3-phosphate -> CMP + H+ + Phosphatidylglycerophosphate (13-methyltetradecanoyl, iso-C15) in the cytosol. isopentadecanoyl-CDPdiacylglycerolsn-glycerol-3-phosphate 3-phosphatidyltransferase (EC 2.7.8.5), encoded by CLST_RS07025 or CLST_RS05415.
- Glycerol 3-phosphate + H+ + fa6coa,Iso-C16:0 CoA Isohexadecanoyl-CoA -> 1-isohexadecanoyl-sn-glycerol 3-phosphate (14-methyl-pentadecanoyl, iso-C16) + CoA in the cytosol. isohexadecanoyl-glycerol-3-phosphate O-acyltransferase (EC 2.3.1.15), encoded by CLST_RS09355 and (CLST_RS07940 or CLST_RS05425).
- 1-isohexadecanoyl-sn-glycerol 3-phosphate (14-methyl-pentadecanoyl, iso-C16) + fa6coa,Iso-C16:0 CoA Isohexadecanoyl-CoA -> CoA + H+ + 1,2-diisohexadecanoyl-sn-glycerol 3-phosphate (14-methyl-pentadecanoyl, iso-C16) in the cytosol. isohexadecanoyl-1-acylglycerol-3-phosphate O-acyltransferase (EC 2.3.1.51), encoded by CLST_RS07135.
- CTP + H+ + 1,2-diisohexadecanoyl-sn-glycerol 3-phosphate (14-methyl-pentadecanoyl, iso-C16) -> CDP-1,2-diisohexadecanoylglycerol (14-methyl-pentadecanoyl, iso-C16) + Diphosphate in the cytosol. isohexadecanoyl-phosphatidate cytidylyltransferase (EC 2.7.7.41), encoded by CLST_RS06775 or CLST_RS00390.
- CDP-1,2-diisohexadecanoylglycerol (14-methyl-pentadecanoyl, iso-C16) + Glycerol 3-phosphate -> CMP + H+ + Phosphatidylglycerophosphate (14-methylpentadecanoyl, iso-C16) in the cytosol. isohexadecanoyl-CDPdiacylglycerolsn-glycerol-3-phosphate 3-phosphatidyltransferase (EC 2.7.8.5), encoded by CLST_RS07025 or CLST_RS05415.
- Glycerol 3-phosphate + fa11coa, Iso-C17:0 CoA Isoheptadecanoyl-CoA -> 1-isoheptadecanoyl-sn-glycerol 3-phosphate (15-methyl-hexadecanoyl, iso-C17) + CoA in the cytosol. isoheptadecanoyl-glycerol-3-phosphate O-acyltransferase (EC 2.3.1.15), encoded by CLST_RS09355 and (CLST_RS07940 or CLST_RS05425).
- 1-isoheptadecanoyl-sn-glycerol 3-phosphate (15-methyl-hexadecanoyl, iso-C17) + fa11coa, Iso-C17:0 CoA Isoheptadecanoyl-CoA -> CoA + 1,2-diisoheptadecanoyl-sn-glycerol 3-phosphate (15-methyl-hexadecanoyl, iso-C17) in the cytosol. isoheptadecanoyl-1-acylglycerol-3-phosphate O-acyltransferase (EC 2.3.1.51), encoded by CLST_RS07135.
- CTP + H+ + 1,2-diisoheptadecanoyl-sn-glycerol 3-phosphate (15-methyl-hexadecanoyl, iso-C17) -> CDP-1,2-diisoheptadecanoylglycerol (15-methyl-hexadecanoyl, iso-C17) + Diphosphate in the cytosol. isoheptadecanoyl-phosphatidate cytidylyltransferase (EC 2.7.7.41), encoded by CLST_RS00390 or CLST_RS06775.
- CDP-1,2-diisoheptadecanoylglycerol (15-methyl-hexadecanoyl, iso-C17) + Glycerol 3-phosphate -> CMP + H+ + Phosphatidylglycerophosphate (15-methyl-hexadecanoyl, iso-C17) in the cytosol. isoheptadecanoyl-CDPdiacylglycerolsn-glycerol-3-phosphate 3-phosphatidyltransferase (EC 2.7.8.5), encoded by CLST_RS05415 or CLST_RS07025.
- H2O + Phosphatidylglycerophosphate (15-methyl-hexadecanoyl, iso-C17) -> Phosphatidylglycerol (15-methyl-hexadecanoyl, iso-C17) + phosphate in the cytosol. isoheptadecanoyl-Phosphatidylglycerophosphate phosphohydrolase (EC 3.1.3.27), no gene assigned.
- CDP-1,2-diisoheptadecanoylglycerol (15-methyl-hexadecanoyl, iso-C17) + L-serine -> CMP + H+ + Phosphatidylserine (15-methyl-hexadecanoyl, iso-C17) in the cytosol. isoheptadecanoyl-CDPdiacylglycerol-serine O-phosphatidyltransferase (EC 2.7.8.8), no gene assigned.
- H+ + Phosphatidylserine (15-methyl-hexadecanoyl, iso-C17) -> CO2 + Phosphatidylethanolamine (15-methyl-hexadecanoyl, iso-C17) in the cytosol. isoheptadecanoyl-phosphatidylserine decarboxylase (EC 4.1.1.65), no gene assigned.
- CTP + Glycerol 3-phosphate + H+ -> CDPglycerol + Diphosphate in the cytosol. glycerol-3-phosphate cytidylyltransferase (EC 2.7.7.39), no gene assigned.
- CDP-1,2-dioctadecanoylglycerol + L-serine -> CMP + H+ + phosphatidylserine (dioctadecanoyl, n-C18:0) in the cytosol. Phosphatidylserine syntase (n-C18:0) (EC 2.7.8.8), no gene assigned.
- H+ + phosphatidylserine (dioctadecanoyl, n-C18:0) -> CO2 + phosphatidylethanolamine (dioctadecanoyl, n-C18:0) in the cytosol. Phosphatidylserine decarboxylase (n-C18:0) (EC 4.1.1.65), no gene assigned.
- Dihydroxyacetone phosphate + H2O -> glycerone + phosphate in the cytosol. Alkaline Phosphatase (EC 3.1.3.1), encoded by CLST_RS09200.
- 1,2-Diacyl-sn-glycerol (didodecanoyl, n-C12:0) + ATP -> ADP + H+ + 1,2-didodecanoyl-sn-glycerol 3-phosphate in the cytosol. diacylglycerol kinase (n-C12:0) (EC 2.7.1.107), encoded by CLST_RS02595.
- 1,2-Diacyl-sn-glycerol (ditetradecanoyl, n-C14:0) + ATP -> ADP + H+ + 1,2-ditetradecanoyl-sn-glycerol 3-phosphate in the cytosol. diacylglycerol kinase (n-C14:0) (EC 2.7.1.107), encoded by CLST_RS02595.
- 1,2-Diacyl-sn-glycerol (ditetradec-7-enoyl, n-C14:1) + ATP -> ADP + H+ + 1,2-ditetradec-7-enoyl-sn-glycerol 3-phosphate in the cytosol. diacylglycerol kinase (n-C14:1) (EC 2.7.1.107), encoded by CLST_RS02595.
- 1,2-Diacyl-sn-glycerol (dihexadecanoyl, n-C16:0) + ATP -> ADP + H+ + 1,2-dihexadecanoyl-sn-glycerol 3-phosphate in the cytosol. diacylglycerol kinase (n-C16:0) (EC 2.7.1.107), encoded by CLST_RS02595.
- 1,2-Diacyl-sn-glycerol (dihexadec-9-enoyl, n-C16:1) + ATP -> ADP + H+ + 1,2-dihexadec-9-enoyl-sn-glycerol 3-phosphate in the cytosol. diacylglycerol kinase (n-C16:1) (EC 2.7.1.107), encoded by CLST_RS02595.
- 1,2-Diacyl-sn-glycerol (dioctadecanoyl, n-C18:0) + ATP -> ADP + H+ + 1,2-dioctadecanoyl-sn-glycerol 3-phosphate in the cytosol. diacylglycerol kinase (n-C18:0) (EC 2.7.1.107), encoded by CLST_RS02595.
- 1,2-Diacyl-sn-glycerol (dioctadec-11-enoyl, n-C18:1) + ATP -> ADP + H+ + 1,2-dioctadec-11-enoyl-sn-glycerol 3-phosphate in the cytosol. diacylglycerol kinase (n-C18:1) (EC 2.7.1.107), encoded by CLST_RS02595.
- sn-Glycero-3-phosphocholine + H2O -> Choline + Glycerol 3-phosphate + H+ in the cytosol. Glycerophosphodiester Phosphodiesterase (Glycerophosphocholine) (EC 3.1.4.2, 3.1.4.46), encoded by CLST_RS07725.
- 1,2-Dianteisoheptadecanoyl-sn-glycerol + ATP -> ADP + H+ + 1,2-dianteisoheptadecanoyl-sn-glycerol 3-phosphate (14-methyl-hexadecanoyl, anteiso-C17) in the cytosol. anteisoheptadecanoyl-Diacylglycerol kinase (EC 2.7.1.107), encoded by CLST_RS02595.
- 1,2-Dianteisopentadecanoyl-sn-glycerol + ATP -> ADP + H+ + 1,2-dianteisopentadecanoyl-sn-glycerol 3-phosphate (12-methyl-tetradecanoyl, anteiso-C15) in the cytosol. anteisopentadecanoyl-Diacylglycerol kinase (EC 2.7.1.107), encoded by CLST_RS02595.
- 1,2-Diisoheptadecanoyl-sn-glycerol + ATP -> ADP + H+ + 1,2-diisoheptadecanoyl-sn-glycerol 3-phosphate (15-methyl-hexadecanoyl, iso-C17) in the cytosol. isoheptadecanoyl-Diacylglycerol kinase (EC 2.7.1.107), encoded by CLST_RS02595.
- 1,2-Diisohexadecanoyl-sn-glycerol + ATP -> ADP + H+ + 1,2-diisohexadecanoyl-sn-glycerol 3-phosphate (14-methyl-pentadecanoyl, iso-C16) in the cytosol. isohexadecanoyl-Diacylglycerol kinase (EC 2.7.1.107), encoded by CLST_RS02595.
- 1,2-Diisopentadecanoyl-sn-glycerol + ATP -> ADP + H+ + 1,2-diisopentadecanoyl-sn-glycerol 3-phosphate (13-methyl-tetradecanoyl, iso-C15) in the cytosol. isopentadecanoyl-Diacylglycerol kinase (EC 2.7.1.107), encoded by CLST_RS02595.
- 1,2-Diisotetradecanoyl-sn-glycerol + ATP -> ADP + H+ + 1,2-diisotetradecanoyl-sn-glycerol 3-phosphate (12-methyl-tridecanoyl, iso-C14) in the cytosol. isotetradecanoyl-Diacylglycerol kinase (EC 2.7.1.107), encoded by CLST_RS02595.
- 1-Acyl-sn-glycero-3-phosphoethanolamine (n-C12:0) + H2O -> laurate + sn-Glycero-3-phosphoethanolamine + H+ in the cytosol. Lysophospholipase L1 (2-acylglycerophosphoethanolamine, n-C12:0) (EC 3.1.1.5), encoded by CLST_RS03925.
- sn-Glycero-3-phosphoethanolamine + H2O -> Ethanolamine + Glycerol 3-phosphate + H+ in the cytosol. Glycerophosphodiester phosphodiesterase (Glycerophosphoethanolamine) (EC 3.1.4.46), encoded by CLST_RS07725.
- 1-Acyl-sn-glycero-3-phosphoethanolamine (n-C14:0) + H2O -> sn-Glycero-3-phosphoethanolamine + H+ + tetradecanoate (n-C14:0) in the cytosol. Lysophospholipase L1 (2-acylglycerophosphoethanolamine, n-C14:0) (EC 3.1.1.5), encoded by CLST_RS03925.
- 1-Acyl-sn-glycero-3-phosphoethanolamine (n-C14:1) + H2O -> sn-Glycero-3-phosphoethanolamine + H+ + tetradecenoate (n-C14:1) in the cytosol. Lysophospholipase L1 (2-acylglycerophosphoethanolamine, n-C14:1) (EC 3.1.1.5), encoded by CLST_RS03925.
- 1-Acyl-sn-glycero-3-phosphoethanolamine (n-C16:0) + H2O -> sn-Glycero-3-phosphoethanolamine + H+ + Hexadecanoate (n-C16:0) in the cytosol. Lysophospholipase L1 (2-acylglycerophosphoethanolamine, n-C16:0) (EC 3.1.1.5), encoded by CLST_RS03925.
- 1-Acyl-sn-glycero-3-phosphoethanolamine (n-C16:1) + H2O -> sn-Glycero-3-phosphoethanolamine + H+ + Hexadecenoate (n-C16:1) in the cytosol. Lysophospholipase L1 (2-acylglycerophosphoethanolamine, n-C16:1) (EC 3.1.1.5), encoded by CLST_RS03925.
- 1-Acyl-sn-glycero-3-phosphoethanolamine (n-C18:0) + H2O -> sn-Glycero-3-phosphoethanolamine + H+ + octadecanoate (n-C18:0) in the cytosol. Lysophospholipase L1 (2-acylglycerophosphoethanolamine, n-C18:0) (EC 3.1.1.5), encoded by CLST_RS03925.
- 1-Acyl-sn-glycero-3-phosphoethanolamine (n-C18:1) + H2O -> sn-Glycero-3-phosphoethanolamine + H+ + octadecenoate (n-C18:1) in the cytosol. Lysophospholipase L1 (2-acylglycerophosphoethanolamine, n-C18:1) (EC 3.1.1.5), encoded by CLST_RS03925.
- 1-Acyl-sn-glycero-3-phosphoglycerol (n-C12:0) + H2O -> laurate + Glycerophosphoglycerol + H+ in the cytosol. Lysophospholipase L1 (2-acylglycerophosphoglycerol, n-C12:0) (EC 3.1.1.5), encoded by CLST_RS03925.
- Glycerophosphoglycerol + H2O -> Glycerol 3-phosphate + Glycerol + H+ in the cytosol. Glycerophosphodiester phosphodiesterase (Glycerophosphoglycerol) (EC 3.1.4.46), encoded by CLST_RS07725.
- 1-Acyl-sn-glycero-3-phosphoglycerol (n-C14:0) + H2O -> Glycerophosphoglycerol + H+ + tetradecanoate (n-C14:0) in the cytosol. Lysophospholipase L1 (2-acylglycerophosphoglycerol, n-C14:0) (EC 3.1.1.5), encoded by CLST_RS03925.
- 1-Acyl-sn-glycero-3-phosphoglycerol (n-C14:1) + H2O -> Glycerophosphoglycerol + H+ + tetradecenoate (n-C14:1) in the cytosol. Lysophospholipase L1 (2-acylglycerophosphoglycerol, n-C14:1) (EC 3.1.1.5), encoded by CLST_RS03925.
- 1-Acyl-sn-glycero-3-phosphoglycerol (n-C16:0) + H2O -> Glycerophosphoglycerol + H+ + Hexadecanoate (n-C16:0) in the cytosol. Lysophospholipase L1 (2-acylglycerophosphoglycerol, n-C16:0) (EC 3.1.1.5), encoded by CLST_RS03925.
- 1-Acyl-sn-glycero-3-phosphoglycerol (n-C16:1) + H2O -> Glycerophosphoglycerol + H+ + Hexadecenoate (n-C16:1) in the cytosol. Lysophospholipase L1 (2-acylglycerophosphoglycerol, n-C16:1) (EC 3.1.1.5), encoded by CLST_RS03925.
- 1-Acyl-sn-glycero-3-phosphoglycerol (n-C18:0) + H2O -> Glycerophosphoglycerol + H+ + octadecanoate (n-C18:0) in the cytosol. Lysophospholipase L1 (2-acylglycerophosphoglycerol, n-C18:0) (EC 3.1.1.5), encoded by CLST_RS03925.
- 1-Acyl-sn-glycero-3-phosphoglycerol (n-C18:1) + H2O -> Glycerophosphoglycerol + H+ + octadecenoate (n-C18:1) in the cytosol. Lysophospholipase L1 (2-acylglycerophosphoglycerol, n-C18:1) (EC 3.1.1.5), encoded by CLST_RS03925.
- 2-dodecanoyl-sn-glycerol 3-phosphate + H2O -> laurate + Glycerol 3-phosphate + 2 H+ in the cytosol. Lysophospholipase L2 (2-acylglycerophosphotidate, n-C12:0) (EC 3.1.1.5), encoded by CLST_RS03925.
- 2-tetradecanoyl-sn-glycerol 3-phosphate + H2O -> Glycerol 3-phosphate + 2 H+ + tetradecanoate (n-C14:0) in the cytosol. Lysophospholipase L2 (2-acylglycerophosphotidate, n-C14:0) (EC 3.1.1.5), encoded by CLST_RS03925.
- 2-tetradec-7-enoyl-sn-glycerol 3-phosphate + H2O -> Glycerol 3-phosphate + 2 H+ + tetradecenoate (n-C14:1) in the cytosol. Lysophospholipase L2 (2-acylglycerophosphotidate, n-C14:1) (EC 3.1.1.5), encoded by CLST_RS03925.
- 2-hexadecanoyl-sn-glycerol 3-phosphate + H2O -> Glycerol 3-phosphate + 2 H+ + Hexadecanoate (n-C16:0) in the cytosol. Lysophospholipase L2 (2-acylglycerophosphotidate, n-C16:0) (EC 3.1.1.5), encoded by CLST_RS03925.
- 2-hexadec-9-enoyl-sn-glycerol 3-phosphate + H2O -> Glycerol 3-phosphate + 2 H+ + Hexadecenoate (n-C16:1) in the cytosol. Lysophospholipase L2 (2-acylglycerophosphotidate, n-C16:1) (EC 3.1.1.5), encoded by CLST_RS03925.
- 2-octadecanoyl-sn-glycerol 3-phosphate + H2O -> Glycerol 3-phosphate + 2 H+ + octadecanoate (n-C18:0) in the cytosol. Lysophospholipase L2 (2-acylglycerophosphotidate, n-C18:0) (EC 3.1.1.5), encoded by CLST_RS03925.
- 2-octadec-11-enoyl-sn-glycerol 3-phosphate + H2O -> Glycerol 3-phosphate + 2 H+ + octadecenoate (n-C18:1) in the cytosol. Lysophospholipase L2 (2-acylglycerophosphotidate, n-C18:1) (EC 3.1.1.5), encoded by CLST_RS03925.
- 2-Acyl-sn-glycero-3-phosphoethanolamine (n-C12:0) + H2O -> laurate + sn-Glycero-3-phosphoethanolamine + H+ in the cytosol. Lysophospholipase L2 (2-acylglycerophosphoethanolamine, n-C12:0) (EC 3.1.1.5), encoded by CLST_RS03925.
- 2-Acyl-sn-glycero-3-phosphoethanolamine (n-C14:0) + H2O -> sn-Glycero-3-phosphoethanolamine + H+ + tetradecanoate (n-C14:0) in the cytosol. Lysophospholipase L2 (2-acylglycerophosphoethanolamine, n-C14:0) (EC 3.1.1.5), encoded by CLST_RS03925.
- 2-Acyl-sn-glycero-3-phosphoethanolamine (n-C14:1) + H2O -> sn-Glycero-3-phosphoethanolamine + H+ + tetradecenoate (n-C14:1) in the cytosol. Lysophospholipase L2 (2-acylglycerophosphoethanolamine, n-C14:1) (EC 3.1.1.5), encoded by CLST_RS03925.
- 2-Acyl-sn-glycero-3-phosphoethanolamine (n-C16:0) + H2O -> sn-Glycero-3-phosphoethanolamine + H+ + Hexadecanoate (n-C16:0) in the cytosol. Lysophospholipase L2 (2-acylglycerophosphoethanolamine, n-C16:0) (EC 3.1.1.5), encoded by CLST_RS03925.
- 2-Acyl-sn-glycero-3-phosphoethanolamine (n-C16:1) + H2O -> sn-Glycero-3-phosphoethanolamine + H+ + Hexadecenoate (n-C16:1) in the cytosol. Lysophospholipase L2 (2-acylglycerophosphoethanolamine, n-C16:1) (EC 3.1.1.5), encoded by CLST_RS03925.
- 2-Acyl-sn-glycero-3-phosphoethanolamine (n-C18:0) + H2O -> sn-Glycero-3-phosphoethanolamine + H+ + octadecanoate (n-C18:0) in the cytosol. Lysophospholipase L2 (2-acylglycerophosphoethanolamine, n-C18:0) (EC 3.1.1.5), encoded by CLST_RS03925.
- 2-Acyl-sn-glycero-3-phosphoethanolamine (n-C18:1) + H2O -> sn-Glycero-3-phosphoethanolamine + H+ + octadecenoate (n-C18:1) in the cytosol. Lysophospholipase L2 (2-acylglycerophosphoethanolamine, n-C18:1) (EC 3.1.1.5), encoded by CLST_RS03925.
- 2-Acyl-sn-glycero-3-phosphoglycerol (n-C12:0) + H2O -> laurate + Glycerophosphoglycerol + H+ in the cytosol. Lysophospholipase L2 (2-acylglycerophosphoglycerol, n-C12:0) (EC 3.1.1.5), encoded by CLST_RS03925.
- 2-Acyl-sn-glycero-3-phosphoglycerol (n-C14:0) + H2O -> Glycerophosphoglycerol + H+ + tetradecanoate (n-C14:0) in the cytosol. Lysophospholipase L2 (2-acylglycerophosphoglycerol, n-C14:0) (EC 3.1.1.5), encoded by CLST_RS03925.
- 2-Acyl-sn-glycero-3-phosphoglycerol (n-C14:1) + H2O -> Glycerophosphoglycerol + H+ + tetradecenoate (n-C14:1) in the cytosol. Lysophospholipase L2 (2-acylglycerophosphoglycerol, n-C14:1) (EC 3.1.1.5), encoded by CLST_RS03925.
- 2-Acyl-sn-glycero-3-phosphoglycerol (n-C16:0) + H2O -> Glycerophosphoglycerol + H+ + Hexadecanoate (n-C16:0) in the cytosol. Lysophospholipase L2 (2-acylglycerophosphoglycerol, n-C16:0) (EC 3.1.1.5), encoded by CLST_RS03925.
- 2-Acyl-sn-glycero-3-phosphoglycerol (n-C16:1) + H2O -> Glycerophosphoglycerol + H+ + Hexadecenoate (n-C16:1) in the cytosol. Lysophospholipase L2 (2-acylglycerophosphoglycerol, n-C16:1) (EC 3.1.1.5), encoded by CLST_RS03925.
- 2-Acyl-sn-glycero-3-phosphoglycerol (n-C18:0) + H2O -> Glycerophosphoglycerol + H+ + octadecanoate (n-C18:0) in the cytosol. Lysophospholipase L2 (2-acylglycerophosphoglycerol, n-C18:0) (EC 3.1.1.5), encoded by CLST_RS03925.
- 2-Acyl-sn-glycero-3-phosphoglycerol (n-C18:1) + H2O -> Glycerophosphoglycerol + H+ + octadecenoate (n-C18:1) in the cytosol. Lysophospholipase L2 (2-acylglycerophosphoglycerol, n-C18:1) (EC 3.1.1.5), encoded by CLST_RS03925.